Oxidoreductases: acting on superoxide as acceptor (EC 1.15) in the metabolic network rhea_STAAN of Staphylococcus aureus (strain N315)

- superoxide dismutase: 2 superoxide + 2 H(+) <=> H2O2 + O2 [generic compartment 1]. Genes: SA1382 or SA0128. EC 1.15.1.1
